Glycine and Serine Metabolism in Derxia gummosa DSM 723
Subsystem of EMBL GEMs Derxia gummosa DSM 723, a genome-scale metabolic model of Derxia gummosa DSM 723. It holds 9 reactions and 11 genes.
The model file names no subsystems; reactions are grouped by the subsystem or pathway that their identifiers have in BiGG, VMH, KEGG or MetaCyc, so a group may be only a fragment of its pathway.

1. D-serine dehydrogenase
   NADP+ + D-Serine <=> 2-Aminomalonate semialdehyde + H+ + NADPH  (cytosol)
   Genes: WP_028310449.1

2. L-serine dehydrogenase, EC 1.1.1.276
   NADP+ + L-Serine <=> 2-Aminomalonate semialdehyde + H+ + NADPH  (cytosol)
   Genes: WP_028310449.1 or WP_028310905.1

3. Glycerate kinase, EC 2.7.1.31
   ATP + (R)-Glycerate => D-Glycerate 2-phosphate + ADP + H+  (cytosol)
   Genes: WP_084545358.1

4. Phosphoglycerate dehydrogenase, EC 1.1.1.95
   3-Phospho-D-glycerate + NAD+ => 3-Phosphohydroxypyruvate + H+ + NADH  (cytosol)
   Genes: WP_028312068.1

5. Phosphoserine transaminase, EC 2.6.1.52
   3-Phosphohydroxypyruvate + L-Glutamate => 2-Oxoglutarate + O-Phospho-L-serine  (cytosol)
   Genes: WP_028311002.1

6. Phosphoserine phosphatase (L-serine), EC 3.1.3.3
   H2O + O-Phospho-L-serine => Phosphate + L-Serine  (cytosol)
   Genes: WP_028313072.1 or WP_034411039.1

7. Glycine hydroxymethyltransferase, reversible, EC 2.1.2.1
   L-Serine + 5,6,7,8-Tetrahydrofolate <=> Glycine + H2O + 5,10-Methylenetetrahydrofolate  (cytosol)
   Genes: WP_028310448.1 or WP_028310558.1

8. Glycine C-acetyltransferase, EC 2.3.1.37
   Acetyl-CoA + Glycine <=> L-2-Amino-3-oxobutanoate + CoA  (cytosol)

9. L-serine deaminase, EC 4.3.1.19
   L-Serine => Ammonium + Pyruvate  (cytosol)
   Genes: WP_028310559.1 or WP_028310639.1